Chromatin organisation > post-translational histone modification > histone acetylation > NuA4 histone acetyltransferase complex > Piccolo module
Oryza sativa ssp. japonica, MapMan bin assignment (PLAZA 5.0)

Identifier: 12.3.1.1.1
Parent bin: Chromatin organisation > post-translational histone modification > histone acetylation > NuA4 histone acetyltransferase complex
Child terms with annotated genes: Chromatin organisation > post-translational histone modification > histone acetylation > NuA4 histone acetyltransferase complex > Piccolo module > component EPL1 (2); Chromatin organisation > post-translational histone modification > histone acetylation > NuA4 histone acetyltransferase complex > Piccolo module > component EAF6 (2); Chromatin organisation > post-translational histone modification > histone acetylation > NuA4 histone acetyltransferase complex > Piccolo module > acetyltransferase component HAM (1); Chromatin organisation > post-translational histone modification > histone acetylation > NuA4 histone acetyltransferase complex > Piccolo module > methylation reader component ING1 (2)

Chromatin organisation > post-translational histone modification > histone acetylation > NuA4 histone acetyltransferase complex > Piccolo module > component EPL1 (2):
- LOC4345317 (uncharacterized LOC4345317)
- LOC4346622 (uncharacterized LOC4346622)

Chromatin organisation > post-translational histone modification > histone acetylation > NuA4 histone acetyltransferase complex > Piccolo module > component EAF6 (2):
- LOC4324287 (uncharacterized LOC4324287)
- LOC4352029 (chromatin modification-related protein MEAF6)

Chromatin organisation > post-translational histone modification > histone acetylation > NuA4 histone acetyltransferase complex > Piccolo module > acetyltransferase component HAM (1):
- LOC4343971 (putative MYST-like histone acetyltransferase 1)

Chromatin organisation > post-translational histone modification > histone acetylation > NuA4 histone acetyltransferase complex > Piccolo module > methylation reader component ING1 (2):
LOC4334105 LOC4331591
